# hsa-miR-129*
Organism: Homo sapiens
Evidence: text mining, prediction, high-throughput screens or automatic expansion of pathway diagrams; not curated as such by hand
Identifier: MIMAT0004548

Text-mined or predicted regulation:
1. Transcription factors without a cited paper, each regulates transcription of hsa-miR-129*: CTCF, RAD21 [ENCODE]